Methane metabolism - Legionella hackeliae
KEGG pathway lha00680
Organism: Legionella hackeliae (Prokaryotes > Bacteria > other Gammaproteobacteria > Legionella)
Genes are placed on KEGG's reference pathway by orthology. The organism may not use every step.
Class: Metabolism > Energy metabolism

Methane is metabolized principally by methanotrophs and methanogens in the global carbon cycle. Methanotrophs consume methane as the only source of carbon, while methanogens produce methane as a metabolic byproduct. Methylotrophs, which are microorganisms that can obtain energy for growth by oxidizing one-carbon compounds, such as methanol and methane, are situated between methanotrophs and methanogens. Methanogens can obtain energy for growth by converting a limited number of substrates to methane under anaerobic conditions. Three types of methanogenic pathways are known: CO2 to methane, methanol to methane, and acetate to methane. Methanogens use 2-mercaptoethanesulfonate (CoM; coenzyme M) as the terminal methyl carrier in methanogenesis and have four enzymes for CoM biosynthesis. Coenzyme B-Coenzyme M heterodisulfide reductase (Hdr), requiring for the final reaction steps of methanogenic pathway, is divided into two types: cytoplasmic HdrABC in most methanogens and membrane-bound HdrED in Methanosarcina species. In methanotrophs and methyltrophs methane is oxidized to form formaldehyde, which is at the diverging point for further oxidation to CO2 for energy source and assimilation for biosynthesis. There are three pathways that convert formaldehyde to C2 or C3 compounds: serine pathway, ribulose monophosphate pathway, and xylulose monophosphate pathway. The first two pathways are found in prokaryotes and the third is found in yeast. As a special case of methylotrophs, various amines can be used as carbon sources in trimethylamine metabolism.

## Serine biosynthesis, glycerate-3P => serine (module M00020, complete in this genome)
1) 3-Phospho-D-glycerate => 3-Phosphonooxypyruvate. 3-Phospho-D-glycerate + NAD+ <=> 3-Phosphonooxypyruvate + NADH + H+ (R01513, EC 1.1.1.95). Catalysed by D-3-phosphoglycerate dehydrogenase / 2-oxoglutarate reductase: LHA_2613.
2) 3-Phosphonooxypyruvate => O-Phospho-L-serine. O-Phospho-L-serine + 2-Oxoglutarate <=> 3-Phosphonooxypyruvate + L-Glutamate (R04173, EC 2.6.1.52). Catalysed by phosphoserine aminotransferase: serC (LHA_1881), serC (LHA_2611).
3) O-Phospho-L-serine => L-Serine. O-Phospho-L-serine + H2O <=> L-Serine + Orthophosphate (R00582, EC 3.1.3.3). Catalysed by phosphoserine phosphatase: LHA_2612.

## Further reactions
Glycine => L-Serine. 5,10-Methylenetetrahydrofolate + Glycine + H2O <=> Tetrahydrofolate + L-Serine (R00945, EC 2.1.2.1). Catalysed by glycine hydroxymethyltransferase: glyA (LHA_2325).
Hydroxypyruvate => D-Glycerate. D-Glycerate + NAD+ <=> Hydroxypyruvate + NADH + H+ (R01388, EC 1.1.1.29). Catalysed by glycerate dehydrogenase: hprA (LHA_0649).
2-Phospho-D-glycerate <=> Phosphoenolpyruvate. 2-Phospho-D-glycerate <=> Phosphoenolpyruvate + H2O (R00658, EC 4.2.1.11). Catalysed by enolase 1/2/3: eno (LHA_2685).
Oxaloacetate => (S)-Malate. (S)-Malate + NAD+ <=> Oxaloacetate + NADH + H+ (R00342, EC 1.1.1.37). Catalysed by malate dehydrogenase: mdh (LHA_0553).
Acetate <=> Acetyl phosphate. ATP + Acetate <=> ADP + Acetyl phosphate (R00315, EC 2.7.2.1). Catalysed by acetate kinase: ackA (LHA_1603), ackA (LHA_2549).
Acetyl phosphate <=> Acetyl-CoA. Acetyl-CoA + Orthophosphate <=> CoA + Acetyl phosphate (R00230, EC 2.3.1.8). Catalysed by phosphate acetyltransferase: LHA_2550; phosphate acetyltransferase: pta (LHA_1604).
Acetate <=> Acetyl-CoA. ATP + Acetate + CoA <=> AMP + Diphosphate + Acetyl-CoA (R00235, EC 6.2.1.1). Catalysed by acetyl-CoA synthetase: acsA (LHA_0283).
(2R)-3-Sulfolactate => 3-Sulfopyruvate. (2R)-3-Sulfolactate + NAD+ <=> 3-Sulfopyruvate + NADH + H+ (R07136, EC 1.1.1.37). Catalysed by malate dehydrogenase: mdh.
Glycerone phosphate <=> D-Fructose 1,6-bisphosphate. D-Fructose 1,6-bisphosphate <=> Glycerone phosphate + D-Glyceraldehyde 3-phosphate (R01068, EC 4.1.2.13). Catalysed by fructose-bisphosphate aldolase, class I: FBA (LHA_0577).
D-Fructose 6-phosphate => D-Fructose 1,6-bisphosphate. ATP + D-Fructose 6-phosphate <=> ADP + D-Fructose 1,6-bisphosphate (R00756, EC 2.7.1.11). Catalysed by ATP-dependent phosphofructokinase / diphosphate-dependent phosphofructokinase: LHA_0942.
L-Serine => 5,10-Methylenetetrahydromethanopterin. L-Serine + 5,6,7,8-Tetrahydromethanopterin <=> 5,10-Methylenetetrahydromethanopterin + Glycine + H2O (R09099, EC 2.1.2.1). Catalysed by glycine hydroxymethyltransferase: glyA.
2-Phospho-D-glycerate <=> 3-Phospho-D-glycerate (R01518, EC 5.4.2.12). Catalysed by 2,3-bisphosphoglycerate-independent phosphoglycerate mutase: gpmI (LHA_0603).
Formate => CO2. Formate + NAD+ <=> H+ + CO2 + NADH (R00519, EC 1.17.1.9). Catalysed by formate dehydrogenase: LHA_1344.
Pyruvate => Phosphoenolpyruvate. ATP + Pyruvate + H2O <=> AMP + Phosphoenolpyruvate + Orthophosphate (R00199, EC 2.7.9.2). Catalysed by pyruvate, water dikinase: ppsA (LHA_1228).
Coenzyme F420 => Coenzyme F420-3. ATP + Coenzyme F420 + L-Glutamate <=> ADP + Coenzyme F420-3 + Orthophosphate (R09401, EC 6.3.2.32). Catalysed by gamma-F420-2:alpha-L-glutamate ligase: LHA_0303.

## Modules complete in this genome
Serine biosynthesis, glycerate-3P => serine (M00020)
